Pathway: Oxidative phosphorylation - Limnospira indica
KEGG pathway lix00190
Organism: Limnospira indica (Prokaryotes > Bacteria > Cyanobacteriota > Limnospira)
Derived from the reference map by orthology, which does not show that the pathway is active here.
Only part of this genome's gene assignments is listed here.
Class: Metabolism > Energy metabolism

[Reactions]
  Ubiquinone + NADH + H+ => Ubiquinol + NAD+. Ubiquinone + NADH + H+ + 4 H+ <=> Ubiquinol + NAD+ + 4 H+ (R11945, EC 7.1.1.2). Catalysed by NAD(P)H-quinone oxidoreductase subunit 1: nuoH (H2674_03110); NAD(P)H-quinone oxidoreductase subunit 3: ndhC (H2674_24670); NAD(P)H-quinone oxidoreductase subunit 4L: nuoK (H2674_03125); NAD(P)H-quinone oxidoreductase subunit 5: H2674_23955; NAD(P)H-quinone oxidoreductase subunit M: H2674_10175; bidirectional [NiFe] hydrogenase diaphorase subunit: hoxU (H2674_20100).

[Other genes on the map]
  cydB (H2674_27260): cytochrome bd ubiquinol oxidase subunit II [K00426; EC 7.1.1.7]
  ppk1 (H2674_08955): polyphosphate kinase [K00937; EC 2.7.4.1]
  H2674_24595: F0F1 ATP synthase subunit B' [K02109]
  atpE (H2674_24590): F-type H+-transporting ATPase subunit c [K02110]
  atpA (H2674_24610): F-type H+/Na+-transporting ATPase subunit alpha [K02111; EC 7.1.2.2, 7.2.2.1]
  atpD (H2674_08975): F-type H+/Na+-transporting ATPase subunit beta [K02112; EC 7.1.2.2, 7.2.2.1]
  ctaD (H2674_16330): cytochrome c oxidase subunit I [K02274; EC 7.1.1.9]

[Modules complete in this genome]
  NAD(P)H:quinone oxidoreductase, chloroplasts and cyanobacteria (M00145)
  Cytochrome c oxidase, prokaryotes (M00155)
  F-type ATPase, prokaryotes and chloroplasts (M00157)
